Tricin biosynthesis

Organism: Capsicum annuum
Source: Plant Reactome R-CAN-9609573; GO: flavonoid biosynthetic process (GO:0009813)

Inferred computationally, by protein orthology, from the curated rice pathway; names of forms and residue numbers follow that pathway's proteins.

Parent pathway: Secondary metabolism

Steps (the source gives no order):

1. Conversion of apigenein to luteolin
Equation: NADPH + apigenin + O2 => H2O + luteolin + NADP+
Takes place in: cytosol

2. Conversion of chrysoeriol to selgin
Equation: Chrysoeriol + O2 + NADPH => H2O + Selgin + NADP+
Takes place in: cytosol
Catalysed by: T459_10360 [endoplasmic reticulum membrane], flavonoid 3'-monooxygenase activity (EC 1.14.14.82)
Where:
  Chrysoeriol = 4',5,7-trihydroxy-3'-methoxyflavone
  Selgin = 3'-O-methyltricetin

Members (1): T459_10360